A KEGG organism pathway
Organism: Granulicella mallensis (Prokaryotes > Bacteria > Acidobacteriota > Granulicella)
The steps and any description are KEGG's general ones. This genome's genes are matched to them by orthology.

Genes
  AciX8_0235: outer membrane efflux protein [K12340]
  AciX8_1319: outer membrane efflux protein [K12340]
  AciX8_2130: outer membrane efflux protein [K12340]
  AciX8_2835: outer membrane efflux protein [K12340]
  AciX8_3017: outer membrane efflux protein [K12340]
  AciX8_3027: outer membrane efflux protein [K12340]
  AciX8_4027: outer membrane efflux protein [K12340]
  AciX8_1784: type II and III secretion system protein [K02453]
  AciX8_4204: type II and III secretion system protein [K02453]
  AciX8_1785: type II secretion system protein G [K02456]
  AciX8_1786: type II secretion system protein G [K02456]
  AciX8_4405: protein-export membrane protein SecD [K03072]
  AciX8_4404: protein-export membrane protein SecF [K03074]
  AciX8_0766: preprotein translocase, SecE subunit [K03073]
  AciX8_2392: preprotein translocase, SecG subunit [K03075]
  AciX8_0593: preprotein translocase, SecY subunit [K03076]
  AciX8_4406: preprotein translocase, YajC subunit [K03210]
  AciX8_2930: Membrane protein oxaA [K03217]
  AciX8_4889: Membrane protein oxaA [K03217]
  AciX8_3653: Protein translocase subunit secA [K03070; EC 7.4.2.8]
  AciX8_1202: signal recognition particle-docking protein FtsY [K03110]
  AciX8_3038: signal recognition particle protein [K03106; EC 3.6.5.4]
  AciX8_0997: twin-arginine translocation protein, TatA/E family subunit [K03116]
  AciX8_2029: sec-independent translocation protein mttA/Hcf106 [K03117]
  AciX8_2028: Sec-independent protein translocase, TatC subunit [K03118]
  AciX8_2868: type VI secretion system Vgr family protein [K11904]
  AciX8_2875: protein of unknown function DUF796 [K11903]
  AciX8_2883: ImcF domain protein [K11891]
  AciX8_2882: type IV / VI secretion system protein, DotU family [K11892]
  AciX8_2869: type VI secretion ATPase, ClpV1 family [K11907]

Compounds on the reference map, across all species
ATP

Name of this pathway: Bacterial secretion system - Granulicella mallensis
KEGG pathway gma03070
Class: Environmental Information Processing > Membrane transport

Gram-negative bacteria secrete a wide range of proteins whose functions include biogenesis of organelles, such as pilli and flagella, nutrient acquisition, virulence, and efflux of drugs and other toxins. Six distinct secretion systems have been shown to mediate protein export through the inner and outer membranes of Gram-negative bacteria. These pathways are highly conserved throughout the Gram-negative bacterial species. In Gram-positive bacteria, secreted proteins are commonly translocated across the single membrane by the Sec pathway or the two-arginine (Tat) pathway.
